Organism: Microbacteriaceae bacterium SG E 30 P1, genome GCA_020535405.1 (Actinomycetota); 2 of 3 orthologous groups of one pathway present.

- ThrB, Homoserine kinase (COG0083; EC 2.7.1.39): LH407_02385 (UDF13723.1, 311 aa)
  L-homoserine + ATP = O-phospho-L-homoserine + ADP + H(+)
- ThrC, Threonine synthase (COG0498; EC 4.2.3.1): LH407_02390 (UDF13724.1, 357 aa)
  O-phospho-L-homoserine + H2O = L-threonine + phosphate
Not found in this genome: SrkA (COG2334)

Pathway or system: Threonine biosynthesis.
